Lysine metabolism in Lactococcus garvieae TB25
Subsystem of AGORA2 Lactococcus garvieae TB25, a genome-scale metabolic model of Lactococcus garvieae TB25, version 2.01. It holds 10 reactions and 13 genes.
Reactions are grouped by the subsystem they have in other AGORA2 strains.

- N2-Acetyl-L-aminoadipyl-delta-phosphate + NADPH -> N2-Acetyl-L-aminoadipate semialdehyde + NADP+ + phosphate in the cytoplasm. Lysine biosynthesis AAA pathway 2/AcetylCoA to Lysine, encoded by WP_017370978.1 or KS7_RS0106660. MetaNetX MNXR22677.
- H2O + Lysopine + NADP+ <-> H+ + L-lysine + NADPH + Pyruvate in the cytoplasm. N2-(D-1-carboxylethyl)-L-lysine:NADP+ oxidoreductase (L-lysine-forming), encoded by KS7_RS0101560 or WP_017370559.1.
- L-Aspartate 4-semialdehyde + Pyruvate <-> 4-hydroxy-tetrahydrodipicolinate + H2O + H+ in the cytoplasm. 4-hydroxy-tetrahydrodipicolinate synthase, encoded by 1091040.5.1270.peg or 1091040.5.644.peg.
- 4-hydroxy-tetrahydrodipicolinate + H+ + NADH <-> H2O + NAD+ + 2,3,4,5-Tetrahydrodipicolinate in the cytoplasm. 4-hydroxy-tetrahydrodipicolinate reductase, encoded by 1091040.5.1269.peg.
- L-glutamate + H2O + H+ + 2,3,4,5-Tetrahydrodipicolinate -> LL-2,6-Diaminoheptanedioate + 2-Oxoglutarate in the cytoplasm. L,L-diaminopimelate aminotransferase (irreversible), encoded by 1091040.5.1268.peg.
- 2-Oxoglutarate + N6-Acetyl-LL-2,6-diaminoheptanedioate <-> N Acetyl L 2 amino 6 oxopimelate + L-glutamate in the cytoplasm. Acetyl-L,L-diaminopimelate aminotransferase (EC 2.6.1.-), encoded by 1091040.5.1265.peg. MetaNetX MNXR36038.
- NAD+ + 2,3,4,5-Tetrahydrodipicolinate <-> 2,3-Dihydrodipicolinate + H+ + NADH in the cytoplasm. 2,3,4,5-Tetrahydrodipicolinate:NAD+ oxidoreductase, encoded by WP_019335829.1.
- 2,3-Dihydrodipicolinate + H+ + NADPH -> NADP+ + 2,3,4,5-Tetrahydrodipicolinate in the cytoplasm. dihydrodipicolinate reductase (NADPH) (EC 1.3.1.26), encoded by WP_019335829.1. MetaNetX MNXR1556.
- H2O + N6-Acetyl-LL-2,6-diaminoheptanedioate -> LL-2,6-Diaminoheptanedioate + Acetate in the cytoplasm. N-acetyl-L,L-diaminopimelate deacetylase irreversible, encoded by KS7_RS0106650.
- meso-2,6-Diaminoheptanedioate + H+ -> CO2 + L-lysine in the cytoplasm. diaminopimelate decarboxylase (EC 4.1.1.20), encoded by 1091040.5.1181_21.peg or 1091040.5.1701_21.peg. MetaNetX MNXR1430.

Genes: 1091040.5.1268.peg, 1091040.5.1269.peg, 1091040.5.1270.peg, 1091040.5.644.peg, WP_017370978.1, KS7_RS0106660, 1091040.5.1265.peg, KS7_RS0101560, WP_017370559.1, KS7_RS0106650, 1091040.5.1181_21.peg, 1091040.5.1701_21.peg, WP_019335829.1